Organism: Medicago truncatula
Source: MapMan bin assignment (PLAZA 5.0)

Genes assigned to this bin (8):
Medtr0027s0220 Medtr1g015000 Medtr3g105330 Medtr4g019870 Medtr4g064963 Medtr4g065123 Medtr4g065660 Medtr7g066070

MapMan bin: Solute transport > channels > copper cation channel (COPT)
Identifier: 24.3.12
Parent bin: Solute transport > channels
